A KEGG organism pathway
Organism: Sodalis praecaptivus (Prokaryotes > Bacteria > Enterobacteria > Sodalis)
Projected from a reference pathway through KEGG orthologs, so not all of it need apply to this organism.

Reaction sequence 1 (genes listed for only part of it):
1. Acetyl-CoA + Oxaloacetate <=> Citrate. Citrate + CoA <=> Acetyl-CoA + H2O + Oxaloacetate (R00351, EC 2.3.3.1). Catalysed by citrate synthase: gltA (Sant_2776), Sant_4037.
2. Citrate <=> cis-Aconitate. Citrate <=> cis-Aconitate + H2O (R01325, EC 4.2.1.3). Catalysed by aconitate hydratase: acnA (Sant_1868); aconitate hydratase 2 / 2-methylisocitrate dehydratase: acnB (Sant_3323).
3. cis-Aconitate <=> Isocitrate. Isocitrate <=> cis-Aconitate + H2O (R01900, EC 4.2.1.3). Catalysed by aconitate hydratase: acnA; aconitate hydratase 2 / 2-methylisocitrate dehydratase: acnB.
4. Isocitrate => Glyoxylate. Reaction R00479. No gene is listed for this step.
5. Acetyl-CoA + Glyoxylate => (S)-Malate. Reaction R00472 or R00473 then R10612. No gene is listed for this step.
6. (S)-Malate <=> Oxaloacetate. (S)-Malate + NAD+ <=> Oxaloacetate + NADH + H+ (R00342, EC 1.1.1.37). Catalysed by malate dehydrogenase: mdh (Sant_3475).

Further reactions:
- 2-Phosphoglycolate => Glycolate. 2-Phosphoglycolate + H2O <=> Glycolate + Orthophosphate (R01334, EC 3.1.3.18). Catalysed by phosphoglycolate phosphatase: gph (Sant_0388).
- Hydrogen peroxide => Oxygen. 2 Hydrogen peroxide <=> Oxygen + 2 H2O (R00009, EC 1.11.1.6). Catalysed by catalase: katA (Sant_0531), katE (Sant_2093).
- Glycine => L-Serine. 5,10-Methylenetetrahydrofolate + Glycine + H2O <=> Tetrahydrofolate + L-Serine (R00945, EC 2.1.2.1). Catalysed by glycine hydroxymethyltransferase: glyA (Sant_1118).
- Hydroxypyruvate => D-Glycerate. D-Glycerate + NAD+ <=> Hydroxypyruvate + NADH + H+ (R01388, EC 1.1.1.81). Catalysed by glyoxylate/hydroxypyruvate/2-ketogluconate reductase: Sant_0094; glyoxylate/hydroxypyruvate reductase: Sant_2202.
- Hydroxypyruvate => D-Glycerate. D-Glycerate + NADP+ <=> Hydroxypyruvate + NADPH + H+ (R01392, EC 1.1.1.79, 1.1.1.81). Catalysed by glyoxylate/hydroxypyruvate/2-ketogluconate reductase: Sant_0094; glyoxylate/hydroxypyruvate reductase: Sant_2202.
- Glycine => Ammonia. Glycine + Tetrahydrofolate + NAD+ <=> 5,10-Methylenetetrahydrofolate + Ammonia + CO2 + NADH + H+ (R01221, EC 1.4.1.27). Catalysed by glycine cleavage system P protein (glycine dehydrogenase): gcvP (Sant_0781); dihydrolipoyl dehydrogenase: lpdA (Sant_3326); glycine cleavage system T protein (aminomethyltransferase): gcvT (Sant_0779); glycine cleavage system H protein: gvcH (Sant_0780).
- Oxalate => Formate. Oxalate <=> Formate + CO2 (R00522, EC 4.1.1.2). Catalysed by oxalate decarboxylase: oxdD (Sant_2397).
- Formate <=> CO2. Formate + NAD+ <=> H+ + CO2 + NADH (R00519, EC 1.17.1.9). Catalysed by formate dehydrogenase: Sant_0197.
- Glycolaldehyde <=> Glycolate. Glycolaldehyde + NAD+ + H2O <=> Glycolate + NADH + H+ (R01333, EC 1.2.1.21). Catalysed by lactaldehyde dehydrogenase / glycolaldehyde dehydrogenase: aldA (Sant_3710).
- Glycolate <=> Glyoxylate. Glycolate + NADP+ <=> Glyoxylate + NADPH + H+ (R00465, EC 1.1.1.79). Catalysed by glyoxylate/hydroxypyruvate/2-ketogluconate reductase: Sant_0094; glyoxylate/hydroxypyruvate reductase: Sant_2202.
- L-Glutamate => L-Glutamine. ATP + L-Glutamate + Ammonia <=> ADP + Orthophosphate + L-Glutamine (R00253, EC 6.3.1.2). Catalysed by glutamine synthetase: glnA (Sant_4075), Sant_0962.
- D-Glycerate <=> 2-Hydroxy-3-oxopropanoate. D-Glycerate + NAD+ <=> 2-Hydroxy-3-oxopropanoate + NADH + H+ (R01745, EC 1.1.1.60). Catalysed by 2-hydroxy-3-oxopropionate reductase: garR (Sant_3268).
- D-Glycerate <=> 2-Hydroxy-3-oxopropanoate. D-Glycerate + NADP+ <=> 2-Hydroxy-3-oxopropanoate + NADPH + H+ (R01747, EC 1.1.1.60). Catalysed by 2-hydroxy-3-oxopropionate reductase: garR.
- D-Glycerate => 2-Phospho-D-glycerate. D-Glycerate + ATP <=> 2-Phospho-D-glycerate + ADP (R08572, EC 2.7.1.165). Catalysed by glycerate 2-kinase: garK (Sant_3267), Sant_1955.
- Acetate => Acetyl-CoA. ATP + Acetate + CoA <=> AMP + Diphosphate + Acetyl-CoA (R00235, EC 6.2.1.1). Catalysed by acetyl-CoA synthetase: acs (Sant_3845).
- 4-Hydroxy-2-oxoglutarate <=> Pyruvate + Glyoxylate (R00470, EC 4.1.3.42). Catalysed by 2-dehydro-3-deoxyphosphogluconate aldolase / (4S)-4-hydroxy-2-oxoglutarate aldolase: eda (Sant_1699).
- N-Formylderivatives => Formate. N-Formyl-L-glutamate + H2O <=> Formate + L-Glutamate (R00525, EC 3.5.1.68). Catalysed by N-formylglutamate deformylase: Sant_2172.
- N-Formylderivatives => Formate. 10-Formyltetrahydrofolate + H2O <=> Formate + Tetrahydrofolate (R00944, EC 3.5.1.10). Catalysed by formyltetrahydrofolate deformylase: purU (Sant_1826).
- Ethylene glycol <=> Glycolaldehyde. Ethylene glycol + NAD+ <=> Glycolaldehyde + NADH + H+ (R01781, EC 1.1.1.77). Catalysed by lactaldehyde reductase: fucO (Sant_3781).

Compounds on the reference map, across all species:
Oxygen; CO2; Ammonia; Pyruvate; Acetyl-CoA; L-Glutamate; 2-Oxoglutarate; Hydrogen peroxide; Acetate; Oxaloacetate; Glycine; Succinate; Glyoxylate; Formate; L-Glutamine; L-Serine; Succinyl-CoA; Propanoyl-CoA; Glycerone phosphate; Butanoyl-CoA; (S)-Malate; Citrate; Glycolate; Hydroxypyruvate; 3-Phospho-D-glycerate; Oxalate; D-Glycerate; Glycolaldehyde; Isocitrate; Oxalyl-CoA; Acetoacetyl-CoA; cis-Aconitate; meso-Tartaric acid; 2-Phospho-D-glycerate; (S)-Methylmalonyl-CoA; Formyl-CoA; Crotonoyl-CoA; Pentanoyl-CoA; (R,R)-Tartaric acid; Dihydroxyfumarate; 2-Phosphoglycolate; 4-Hydroxy-2-oxoglutarate; 2-Hydroxy-3-oxopropanoate; D-Ribulose 1,5-bisphosphate; (R)-Methylmalonyl-CoA; Ethylene glycol; Mesaconate; 3-Ethylmalate; 3-Oxalomalate; 3-Propylmalate; Formyl phosphate; 2-Hydroxy-3-oxoadipate; 2-Hydroxy-3-oxosuccinate; trans-2,3-Epoxysuccinate; (R)-3-Hydroxybutanoyl-CoA; L-threo-3-Methylaspartate; L-Malyl-CoA; L-erythro-3-Methylmalyl-CoA; 2-Methylfumaryl-CoA; N-Formylderivatives; (2S)-Ethylmalonyl-CoA; (2S)-Methylsuccinyl-CoA; (2R)-Ethylmalonyl-CoA; D-Ribulose 1-phosphate

The pathway described above: Glyoxylate and dicarboxylate metabolism - Sodalis praecaptivus
KEGG pathway sod00630
Class: Metabolism > Carbohydrate metabolism

Modules complete in this genome:
- Glycine cleavage system (M00621)

Related pathways:
- Glycolysis / Gluconeogenesis; Citrate cycle (TCA cycle); Pentose phosphate pathway; Ascorbate and aldarate metabolism; Fatty acid degradation; Purine metabolism; Alanine, aspartate and glutamate metabolism; Glycine, serine and threonine metabolism; Pyruvate metabolism; Carbon fixation by Calvin cycle; Vitamin B6 metabolism; Nitrogen metabolism
